Pathway: beta-Lactam resistance - Pseudomonas lalucatii
KEGG pathway plau01501
Organism: Pseudomonas lalucatii (Prokaryotes > Bacteria > other Gammaproteobacteria > Pseudomonas)
Projected from a reference pathway through KEGG orthologs, so not all of it need apply to this organism.
Only part of this genome's gene assignments is listed here.
Class: Human Diseases > Drug resistance: antimicrobial

The beta-lactam antibiotics are the most widely used group of antibiotics, which exert their effect by interfering with the structural crosslinking of peptidoglycans in bacterial cell walls. Over the past decades, a rapid increase in the number of beta-lactam-resistant clinical isolates is observed. Bacterial resistance to beta-lactam antibiotics can be achieved by any of the following strategies: producing inactivating enzymes called beta-lactamases, altering the beta-lactam targets of penicillin-binding proteins (PBPs), reducing transport of beta-lactams into the periplasmic space via changes in porins, and using the mechanisms for exclusion of beta-lactams by way of efflux pumps. Resistance may result from intrinsic properties of organisms, through gene mutations, and through plasmid- and transposon-specified genes.

Interactions and regulation (reference wiring, genes placed by orthology)
- Key: -> activation, -| inhibition, => induced expression, =| repressed expression, --- binding, -+- dissociation, ..> indirect effect, -/- lost interaction, ... state change.
- beta-Lactam antibiotics -| I0D68_14065 [ftsI]; I0D68_00815 [acrA]

Genes
- I0D68_00815: efflux RND transporter periplasmic adaptor subunit [K03585]
- I0D68_14065: penicillin-binding protein 2 [K03587; EC 3.4.16.4]
